Polypeptide chain elongation in Sphingomonas aurantiaca

Class: Protein biosynthesis. Proteins placed by automatic annotation (unreviewed entries).

Other members. Genes: efp (C8J26_1726, A0A2T5GPZ0)
